HNF4A: predicted functional interactions
Reactome functional interaction network. Organism: Homo sapiens.

HNF4A has a predicted functional interaction (classifier score) with AR (0.89), NCOA2 (0.88), NR2C1 (0.89), NRIP1 (0.88), PPARGC1B (0.91), PROX1 (0.93), PSMD10 (0.91), SIRT1 (0.95), SMARCA4 (0.91), SREBF1 (0.93).